Organism: Callaeas wilsoni. Proteins placed by automatic annotation (unreviewed entries).

Member: diacylglycerol kinase (ATP) (EC 2.7.1.107). Genes: Dgkh (CALWIL_R07937, A0A7L4KNU1)
  a 1,2-diacyl-sn-glycerol + ATP = a 1,2-diacyl-sn-glycero-3-phosphate + ADP + H(+) [RHEA:10272]
  1,2-di-(9Z-octadecenoyl)-sn-glycerol + ATP = 1,2-di-(9Z-octadecenoyl)-sn-glycero-3-phosphate + ADP + H(+) [RHEA:40327]
Member: diacylglycerol kinase (ATP) (EC 2.7.1.107); alkylglycerol kinase (EC 2.7.1.93). Genes: Dgkz (CALWIL_R08050, A0A7L4KN17)
  a 1,2-diacyl-sn-glycerol + ATP = a 1,2-diacyl-sn-glycero-3-phosphate + ADP + H(+) [RHEA:10272]
  1,2-di-(9Z-octadecenoyl)-sn-glycerol + ATP = 1,2-di-(9Z-octadecenoyl)-sn-glycero-3-phosphate + ADP + H(+) [RHEA:40327]
  1-octadecanoyl-2-(5Z,8Z,11Z,14Z-eicosatetraenoyl)-sn-glycerol + ATP = 1-octadecanoyl-2-(5Z,8Z,11Z,14Z-eicosatetraenoyl)-sn-glycero-3-phosphate + ADP + H(+) [RHEA:40323]
  1,2-didecanoyl-sn-glycerol + ATP = 1,2-didecanoyl-sn-glycero-3-phosphate + ADP + H(+) [RHEA:43428]
  1-O-alkyl-2-acyl-sn-glycerol + ATP = 1-O-alkyl-2-acyl-sn-glycero-3-phosphate + ADP + H(+) [RHEA:44072]
  1-O-hexadecyl-sn-glycerol + ATP = 1-O-hexadecyl-sn-glycero-3-phosphate + ADP + H(+) [RHEA:41672]
  a 1-O-alkyl-sn-glycerol + ATP = a 1-O-alkyl-sn-glycero-3-phosphate + ADP + H(+) [RHEA:16937]
  1-O-hexadecyl-2-acetyl-sn-glycerol + ATP = 1-O-hexadecyl-2-acetyl-sn-glycero-3-phosphate + ADP + H(+) [RHEA:41676]
  1-O-hexadecyl-2-(9Z-octadecenoyl)-sn-glycerol + ATP = 1-O-hexadecyl-2-(9Z-octadecenoyl)-sn-glycero-3-phosphate + ADP + H(+) [RHEA:40407]
  1-O-hexadecyl-2-(5Z,8Z,11Z,14Z-eicosatetraenoyl)-sn-glycerol + ATP = 1-O-hexadecyl-2-(5Z,8Z,11Z,14Z-eicosatetraenoyl)-sn-glycero-3-phosphate + ADP + H(+) [RHEA:40403]
  1-hexadecanoyl-2-(9Z-octadecenoyl)-sn-glycerol + ATP = 1-hexadecanoyl-2-(9Z-octadecenoyl)-sn-glycero-3-phosphate + ADP + H(+) [RHEA:43416]
  1,2-di-(5Z,8Z,11Z,14Z)-eicosatetraenoyl-sn-glycerol + ATP = 1,2-di-(5Z,8Z,11Z,14Z)-eicosatetraenoyl-sn-glycero-3-phosphate + ADP + H(+) [RHEA:40351]
  1-eicosanoyl-2-(5Z,8Z,11Z,14Z)-eicosatetraenoyl-sn-glycerol + ATP = 1-eicosanoyl-2-(5Z,8Z,11Z,14Z)-eicosatetraenoyl-sn-glycero-3-phosphate + ADP + H(+) [RHEA:40331]
  1-hexadecanoyl-2-(5Z,8Z,11Z,14Z-eicosatetraenoyl)-sn-glycerol + ATP = 1-hexadecanoyl-2-(5Z,8Z,11Z,14Z-eicosatetraenoyl)-sn-glycero-3-phosphate + ADP + H(+) [RHEA:40335]
  1,2-ditetradecanoyl-sn-glycerol + ATP = 1,2-ditetradecanoyl-sn-glycero-3-phosphate + ADP + H(+) [RHEA:43444]
  1-(9Z-octadecenoyl)-2-hexadecanoyl-sn-glycerol + ATP = 1-(9Z)-octadecenoyl-2-hexadecanoyl-sn-glycero-3-phosphate + ADP + H(+) [RHEA:43420]
  1-octadecanoyl-2-(9Z-octadecenoyl)-sn-glycerol + ATP = 1-octadecanoyl-2-(9Z-octadecenoyl)-sn-glycero-3-phosphate + ADP + H(+) [RHEA:43424]
  1-octadecanoyl-2-(4Z,7Z,10Z,13Z,16Z,19Z-docosahexaenoyl)-sn-glycerol + ATP = 1-octadecanoyl-2-(4Z,7Z,10Z,13Z,16Z,19Z-docosahexaenoyl)-sn-glycero-3-phosphate + ADP + H(+) [RHEA:40359]
Member: diacylglycerol kinase (ATP) (EC 2.7.1.107). Genes: Dgke (CALWIL_R03568, A0A7L4KVX9)
  a 1,2-diacyl-sn-glycerol + ATP = a 1,2-diacyl-sn-glycero-3-phosphate + ADP + H(+) [RHEA:10272]
  1,2-di-(9Z-octadecenoyl)-sn-glycerol + ATP = 1,2-di-(9Z-octadecenoyl)-sn-glycero-3-phosphate + ADP + H(+) [RHEA:40327]
  1-octadecanoyl-2-(9Z,12Z)-octadecadienoyl-sn-glycerol + ATP = 1-octadecanoyl-2-(9Z,12Z-octadecadienoyl)-sn-glycero-3-phosphate + ADP + H(+) [RHEA:40339]
  1,2-di-(5Z,8Z,11Z,14Z)-eicosatetraenoyl-sn-glycerol + ATP = 1,2-di-(5Z,8Z,11Z,14Z)-eicosatetraenoyl-sn-glycero-3-phosphate + ADP + H(+) [RHEA:40351]
  1-hexadecanoyl-2-(5Z,8Z,11Z,14Z-eicosatetraenoyl)-sn-glycerol + ATP = 1-hexadecanoyl-2-(5Z,8Z,11Z,14Z-eicosatetraenoyl)-sn-glycero-3-phosphate + ADP + H(+) [RHEA:40335]
  1-eicosanoyl-2-(5Z,8Z,11Z,14Z)-eicosatetraenoyl-sn-glycerol + ATP = 1-eicosanoyl-2-(5Z,8Z,11Z,14Z)-eicosatetraenoyl-sn-glycero-3-phosphate + ADP + H(+) [RHEA:40331]
  1,2-di-(9Z,12Z-octadecadienoyl)-sn-glycerol + ATP = 1,2-di-(9Z,12Z-octadecadienoyl)-sn-glycero-3-phosphate + ADP + H(+) [RHEA:40355]
Member: diacylglycerol kinase (ATP) (EC 2.7.1.107). Genes: Dgkd (CALWIL_R08995, A0A7L4L9F8)
  1,2-di-(9Z-octadecenoyl)-sn-glycerol + ATP = 1,2-di-(9Z-octadecenoyl)-sn-glycero-3-phosphate + ADP + H(+) [RHEA:40327]
  a 1,2-diacyl-sn-glycerol + ATP = a 1,2-diacyl-sn-glycero-3-phosphate + ADP + H(+) [RHEA:10272]
Member: diacylglycerol kinase (ATP) (EC 2.7.1.107); ceramide kinase (EC 2.7.1.138); acylglycerol kinase (EC 2.7.1.94). Genes: Agk (CALWIL_R00500, A0A7L4LBD6)
  1,2-di-(9Z-octadecenoyl)-sn-glycerol + ATP = 1,2-di-(9Z-octadecenoyl)-sn-glycero-3-phosphate + ADP + H(+) [RHEA:40327]
  a 1,2-diacyl-sn-glycerol + ATP = a 1,2-diacyl-sn-glycero-3-phosphate + ADP + H(+) [RHEA:10272]
  a 1-acyl-sn-glycerol + ATP = a 1-acyl-sn-glycero-3-phosphate + ADP + H(+) [RHEA:33747]
  1-(5Z,8Z,11Z,14Z-eicosatetraenoyl)-sn-glycerol + ATP = 1-(5Z,8Z,11Z,14Z-eicosatetraenoyl)-sn-glycero-3-phosphate + ADP + H(+) [RHEA:43328]
  1-(9Z-octadecenoyl)-sn-glycerol + ATP = 1-(9Z-octadecenoyl)-sn-glycero-3-phosphate + ADP + H(+) [RHEA:41079]
  a 2-acylglycerol + ATP = a 2-acyl-sn-glycerol 3-phosphate + ADP + H(+) [RHEA:39847]
  an N-acylsphing-4-enine + ATP = an N-acylsphing-4-enine 1-phosphate + ADP + H(+) [RHEA:17929]
  a monoacylglycerol + ATP = a monoacyl-sn-glycero-3-phosphate + ADP + H(+) [RHEA:19293]
  1-hexadecanoyl-sn-glycerol + ATP = 1-hexadecanoyl-sn-glycero-3-phosphate + ADP + H(+) [RHEA:43308]
  N-(hexanoyl)sphing-4-enine + ATP = N-hexanoylsphing-4-enine 1-phosphate + ADP + H(+) [RHEA:43312]
  2-(5Z,8Z,11Z,14Z-eicosatetraenoyl)-glycerol + ATP = 2-(5Z,8Z,11Z,14Z-eicosatetraenoyl)-sn-glycero-3-phosphate + ADP + H(+) [RHEA:43316]
Member: diacylglycerol kinase (ATP) (EC 2.7.1.107). Genes: Dgki (CALWIL_R00392, A0A7L4KLZ5)
  1,2-di-(9Z-octadecenoyl)-sn-glycerol + ATP = 1,2-di-(9Z-octadecenoyl)-sn-glycero-3-phosphate + ADP + H(+) [RHEA:40327]
  a 1,2-diacyl-sn-glycerol + ATP = a 1,2-diacyl-sn-glycero-3-phosphate + ADP + H(+) [RHEA:10272]
  1-octadecanoyl-2-(5Z,8Z,11Z,14Z-eicosatetraenoyl)-sn-glycerol + ATP = 1-octadecanoyl-2-(5Z,8Z,11Z,14Z-eicosatetraenoyl)-sn-glycero-3-phosphate + ADP + H(+) [RHEA:40323]
Member: diacylglycerol kinase (ATP) (EC 2.7.1.107). Genes: Dgkb_0 (CALWIL_R06886, A0A7L4KNY9)
  1,2-di-(9Z-octadecenoyl)-sn-glycerol + ATP = 1,2-di-(9Z-octadecenoyl)-sn-glycero-3-phosphate + ADP + H(+) [RHEA:40327]
  a 1,2-diacyl-sn-glycerol + ATP = a 1,2-diacyl-sn-glycero-3-phosphate + ADP + H(+) [RHEA:10272]
  1-octadecanoyl-2-(5Z,8Z,11Z,14Z-eicosatetraenoyl)-sn-glycerol + ATP = 1-octadecanoyl-2-(5Z,8Z,11Z,14Z-eicosatetraenoyl)-sn-glycero-3-phosphate + ADP + H(+) [RHEA:40323]
  1,2-didecanoyl-sn-glycerol + ATP = 1,2-didecanoyl-sn-glycero-3-phosphate + ADP + H(+) [RHEA:43428]
Member: diacylglycerol kinase (ATP) (EC 2.7.1.107); alkylglycerol kinase (EC 2.7.1.93). Genes: Dgkq (CALWIL_R07043, A0A7L4KU75)
  1,2-di-(9Z-octadecenoyl)-sn-glycerol + ATP = 1,2-di-(9Z-octadecenoyl)-sn-glycero-3-phosphate + ADP + H(+) [RHEA:40327]
  a 1,2-diacyl-sn-glycerol + ATP = a 1,2-diacyl-sn-glycero-3-phosphate + ADP + H(+) [RHEA:10272]
  1-octadecanoyl-2-(5Z,8Z,11Z,14Z-eicosatetraenoyl)-sn-glycerol + ATP = 1-octadecanoyl-2-(5Z,8Z,11Z,14Z-eicosatetraenoyl)-sn-glycero-3-phosphate + ADP + H(+) [RHEA:40323]
  1-O-alkyl-2-acyl-sn-glycerol + ATP = 1-O-alkyl-2-acyl-sn-glycero-3-phosphate + ADP + H(+) [RHEA:44072]
  a 1-O-alkyl-sn-glycerol + ATP = a 1-O-alkyl-sn-glycero-3-phosphate + ADP + H(+) [RHEA:16937]
  1-O-hexadecyl-sn-glycerol + ATP = 1-O-hexadecyl-sn-glycero-3-phosphate + ADP + H(+) [RHEA:41672]
  1-O-hexadecyl-2-acetyl-sn-glycerol + ATP = 1-O-hexadecyl-2-acetyl-sn-glycero-3-phosphate + ADP + H(+) [RHEA:41676]

Pathway: glycerolipid metabolism (lipid metabolism) in Callaeas wilsoni.
